Metabolic network seed_Seed257313_1 of Bordetella pertussis (strain Tohama I / ATCC BAA-589 / NCTC 13251): one group of reactions.

- O-Phospho-4-hydroxy-L-threonine:2-oxoglutarate aminotransferase (rxn03445): 2-oxoglutarate + 4-(phosphooxy)-L-threonine <=> (R)-3-hydroxy-2-oxo-4-phosphooxybutanoate + L-glutamate [cytoplasm]. Genes: peg.825
- L-Ornithine:2-oxo-acid aminotransferase (rxn00467): L-glutamate 5-semialdehyde + L-glutamate <=> 2-oxoglutarate + L-ornithine [cytoplasm]. Genes: peg.466
- N-Succinyl-L-2,6-diaminoheptanedioate:2-oxoglutarate amino-transferase (rxn03087): 2-oxoglutarate + N-succinyl-(2S,6S)-2,6-diaminopimelate <=> (S)-2-succinylamino-6-oxoheptanedioate + L-glutamate [cytoplasm]
- N2-succinyl-L-ornithine:2-oxoglutarate 5-aminotransferase (rxn02944): N(2)-succinyl-L-ornithine + 2-oxoglutarate <=> N-succinyl-L-glutamate 5-semialdehyde + L-glutamate [cytoplasm]. Genes: peg.466
- L-Valine:pyruvate aminotransferase (rxn00904): L-alanine + 3-methyl-2-oxobutanoate <=> L-valine + pyruvate [cytoplasm]. Genes: peg.3261
- pyridoxine 5'-phosphate synthase (rxn04070): 3-amino-2-oxopropyl phosphate + 1-deoxy-D-xylulose 5-phosphate => H(+) + pyridoxine 5'-phosphate + phosphate + 2 H2O [cytoplasm]. Genes: peg.1815
- L-Phenylalanine:2-oxoglutarate aminotransferase (rxn00493): 2-oxoglutarate + L-phenylalanine <=> 3-phenylpyruvate + L-glutamate [cytoplasm]. Genes: peg.1916 or peg.3340
- L-Alanine:3-oxopropanoate aminotransferase (rxn02925): L-alanine + 2-methyl-3-oxopropanoate <=> (S)-3-amino-2-methylpropanoate + pyruvate [cytoplasm]. Genes: peg.2794
- L-tyrosine:2-oxoglutarate aminotransferase (rxn00527): 2-oxoglutarate + L-tyrosine <=> 3-(4-hydroxyphenyl)pyruvate + L-glutamate [cytoplasm]. Genes: peg.1916 or peg.3340
- L-glutamine:D-fructose-6-phosphate isomerase (deaminating) (rxn00555): beta-D-fructose 6-phosphate + L-glutamine <=> alpha-D-glucosamine 6-phosphate + L-glutamate [cytoplasm]. Genes: peg.582
- 4-Hydroxy-L-glutamate:2-oxoglutarate aminotransferase (rxn02339): 4-hydroxy-2-oxoglutarate + L-glutamate <=> 2-oxoglutarate + (4S)-4-hydroxy-L-glutamate [cytoplasm]. Genes: peg.2458 or peg.3435 or peg.486
- S-Adenosyl-L-methionine:8-amino-7-oxononanoate aminotransferase (rxn02312): (7R,8S)-7,8-diammoniononanoate + S-adenosyl-4-methylsulfanyl-2-oxobutanoate <=> S-adenosyl-L-methionine + (8S)-8-amino-7-oxononanoate [cytoplasm]. Genes: peg.1889 or peg.2017
- 3-Phosphoserine:2-oxoglutarate aminotransferase (rxn02914): O-phospho-L-serine + 2-oxoglutarate <=> 3-phosphooxypyruvate + L-glutamate [cytoplasm]. Genes: peg.825
- L-Isoleucine:2-oxoglutarate aminotransferase (rxn01575): (S)-3-methyl-2-oxopentanoate + L-glutamate <=> L-isoleucine + 2-oxoglutarate [cytoplasm]. Genes: peg.3154 or peg.2996
- L-Aspartate:2-oxoglutarate aminotransferase (rxn00260): L-aspartate + 2-oxoglutarate <=> oxaloacetate + L-glutamate [cytoplasm]. Genes: peg.2458 or peg.3435 or peg.486
- L-Leucine:2-oxoglutarate aminotransferase (rxn00806): L-leucine + 2-oxoglutarate <=> 4-methyl-2-oxopentanoate + L-glutamate [cytoplasm]. Genes: peg.3154 or peg.2996
- 4-aminobutanoate:2-oxoglutarate aminotransferase (rxn01204): 2-oxoglutarate + 4-aminobutanoate <=> succinate semialdehyde + L-glutamate [cytoplasm]. Genes: peg.2010 or peg.1729
- N2-Acetyl-L-ornithine:2-oxoglutarate aminotransferase (rxn01637): N-acetyl-L-glutamate 5-semialdehyde + L-glutamate <=> 2-oxoglutarate + N(2)-acetyl-L-ornithine [cytoplasm]. Genes: peg.466 or peg.3124 or peg.388
- chorismate:L-glutamine aminotransferase (rxn01257): 4-amino-4-deoxychorismate + L-glutamate <=> chorismate + L-glutamine [cytoplasm]. Genes: peg.2860 or peg.2878
- D-Alanine:2-oxoglutarate aminotransferase (rxn00849): D-alanine + 2-oxoglutarate <=> pyruvate + D-glutamate [cytoplasm]. Genes: peg.665 or peg.86
- 5-Amino-2-oxopentanoate:2-oxoglutarate aminotransferase (rxn02320): 2-oxoglutarate + L-histidinol phosphate <=> 3-(imidazol-4-yl)-2-oxopropyl phosphate + L-glutamate [cytoplasm]. Genes: peg.1916 or peg.3340
- L-Alanine:3-oxopropanoate aminotransferase (rxn00656): L-alanine + 3-oxopropanoate <=> beta-alanine + pyruvate [cytoplasm]. Genes: peg.2794
- L-Valine:2-oxoglutarate aminotransferase (rxn00903): L-valine + 2-oxoglutarate <=> 3-methyl-2-oxobutanoate + L-glutamate [cytoplasm]. Genes: peg.3154 or peg.2996

Group: Transferases: transferring nitrogenous groups (EC 2.6)
